A KEGG organism pathway
Organism: Idiomarina abyssalis (Prokaryotes > Bacteria > other Gammaproteobacteria > Idiomarina)
Projected from a reference pathway through KEGG orthologs, so not all of it need apply to this organism.

Reaction sequence 1
1. UDP => dUDP. dUDP + Thioredoxin disulfide + H2O <=> Thioredoxin + UDP (R02018, EC 1.17.4.1). Catalysed by ribonucleoside-diphosphate reductase alpha chain: nrdA (K5X84_05895); ribonucleoside-diphosphate reductase beta chain: nrdB (K5X84_05890).
2. dUDP <=> dUTP. ATP + dUDP <=> ADP + dUTP (R02331, EC 2.7.4.6). Catalysed by nucleoside-diphosphate kinase: ndk (K5X84_09695).
3. dUTP => dUMP. dUTP + H2O <=> dUMP + Diphosphate (R02100, EC 3.6.1.23). Catalysed by dUTP diphosphatase: dut (K5X84_01100).
4. dUMP => dTMP. dUMP + 5,10-Methylenetetrahydrofolate <=> Dihydrofolate + dTMP (R02101, EC 2.1.1.45). Catalysed by thymidylate synthase: K5X84_02390.
5. dTMP => dTDP. ATP + dTMP <=> ADP + dTDP (R02094, EC 2.7.4.9). Catalysed by dTMP kinase: tmk (K5X84_06030).
6. dTDP <=> dTTP. ATP + dTDP <=> ADP + dTTP (R02093, EC 2.7.4.6). Catalysed by nucleoside-diphosphate kinase: ndk.

Reaction sequence 2
1. UMP <=> UDP. ATP + UMP <=> ADP + UDP (R00158, EC 2.7.4.22). Catalysed by uridylate kinase: pyrH (K5X84_07390).
2. UDP <=> UTP. ATP + UDP <=> ADP + UTP (R00156, EC 2.7.4.6). Catalysed by nucleoside-diphosphate kinase: ndk.
3. UTP => CTP. ATP + UTP + Ammonia <=> ADP + Orthophosphate + CTP (R00571, EC 6.3.4.2). Catalysed by CTP synthase: K5X84_07110. Alternatively: ATP + UTP + L-Glutamine + H2O <=> ADP + Orthophosphate + CTP + L-Glutamate (R00573, EC 6.3.4.2). Catalysed by CTP synthase: K5X84_07110.
4. CTP <=> CDP. ATP + CDP <=> ADP + CTP (R00570, EC 2.7.4.6). Catalysed by nucleoside-diphosphate kinase: ndk.

Reaction sequence 3
1. ADP => dADP. dADP + Thioredoxin disulfide + H2O <=> Thioredoxin + ADP (R02017, EC 1.17.4.1). Catalysed by ribonucleoside-diphosphate reductase alpha chain: nrdA; ribonucleoside-diphosphate reductase beta chain: nrdB.
2. dADP => dATP. ATP + dADP <=> ADP + dATP (R01137, EC 2.7.4.6). Catalysed by nucleoside-diphosphate kinase: ndk.
3. New starting compound: GDP => dGDP. dGDP + Thioredoxin disulfide + H2O <=> GDP + Thioredoxin (R02019, EC 1.17.4.1). Catalysed by ribonucleoside-diphosphate reductase alpha chain: nrdA; ribonucleoside-diphosphate reductase beta chain: nrdB.
4. dGDP => dGTP. ATP + dGDP <=> ADP + dGTP (R01857, EC 2.7.4.6). Catalysed by nucleoside-diphosphate kinase: ndk.
5. New starting compound: CDP => dCDP. dCDP + Thioredoxin disulfide + H2O <=> Thioredoxin + CDP (R02024, EC 1.17.4.1). Catalysed by ribonucleoside-diphosphate reductase alpha chain: nrdA; ribonucleoside-diphosphate reductase beta chain: nrdB.
6. dCDP <=> dCTP. ATP + dCDP <=> ADP + dCTP (R02326, EC 2.7.4.6). Catalysed by nucleoside-diphosphate kinase: ndk.
7. New starting compound: UDP => dUDP. Reaction R02018 (nrdA, nrdB), as in step 1 of reaction sequence 1.
8. dUDP <=> dUTP. Reaction R02331 (ndk), as in step 2 of reaction sequence 1.

Reaction sequence 4
1. L-Glutamine => Carbamoyl phosphate. 2 ATP + L-Glutamine + HCO3- + H2O <=> 2 ADP + Orthophosphate + L-Glutamate + Carbamoyl phosphate (R00575, EC 6.3.5.5). Catalysed by carbamoyl-phosphate synthase large subunit: carB (K5X84_04275); carbamoyl-phosphate synthase small subunit: carA (K5X84_04270).
2. Carbamoyl phosphate => N-Carbamoyl-L-aspartate. Carbamoyl phosphate + L-Aspartate <=> Orthophosphate + N-Carbamoyl-L-aspartate (R01397, EC 2.1.3.2). Catalysed by aspartate carbamoyltransferase catalytic subunit: K5X84_10605, K5X84_04990.
3. N-Carbamoyl-L-aspartate <=> (S)-Dihydroorotate. (S)-Dihydroorotate + H2O <=> N-Carbamoyl-L-aspartate (R01993, EC 3.5.2.3). Catalysed by dihydroorotase: pyrC (K5X84_01660).
4. (S)-Dihydroorotate <=> Orotate. (S)-Dihydroorotate + Quinone <=> Orotate + Hydroquinone (R01868, EC 1.3.5.2). Catalysed by dihydroorotate dehydrogenase: pyrD (K5X84_06305).
5. Orotate + 5-Phospho-alpha-D-ribose 1-diphosphate <=> Orotidine 5'-phosphate. Orotidine 5'-phosphate + Diphosphate <=> Orotate + 5-Phospho-alpha-D-ribose 1-diphosphate (R01870, EC 2.4.2.10). Catalysed by orotate phosphoribosyltransferase: pyrE (K5X84_11530).
6. Orotidine 5'-phosphate => UMP. Orotidine 5'-phosphate <=> UMP + CO2 (R00965, EC 4.1.1.23). Catalysed by orotidine-5'-phosphate decarboxylase: pyrF (K5X84_05955).

Further reactions
- 3-Ureidopropionate => beta-Alanine. 3-Ureidopropionate + H2O <=> beta-Alanine + CO2 + Ammonia (R00905, EC 3.5.1.6). Catalysed by beta-ureidopropionase / N-carbamoyl-L-amino-acid hydrolase: K5X84_12290.
- (R)-3-Ureidoisobutyrate => (R)-3-Amino-2-methylpropanoate. (R)-3-Ureidoisobutyrate + H2O <=> (R)-3-Amino-2-methylpropanoate + CO2 + Ammonia (R04666, EC 3.5.1.6). Catalysed by beta-ureidopropionase / N-carbamoyl-L-amino-acid hydrolase: K5X84_12290.
- UMP => Uridine. UMP + H2O <=> Uridine + Orthophosphate (R00963, EC 3.1.3.5). Catalysed by 5'/3'-nucleotidase: surE (K5X84_06985); 5'-nucleotidase / UDP-sugar diphosphatase: K5X84_07755.
- Uridine => UMP. ATP + Uridine <=> ADP + UMP (R00964, EC 2.7.1.48). Catalysed by uridine kinase: udk (K5X84_04950).
- UMP => Uracil. UMP + H2O <=> Uracil + D-Ribose 5-phosphate (R12955, EC 3.2.2.10). Catalysed by pyrimidine/purine-5'-nucleotide nucleosidase: ppnN (K5X84_07475).
- Uridine => UMP. UTP + Uridine <=> UDP + UMP (R00967). Catalysed by uridine kinase: udk.
- Uridine => UMP. GTP + Uridine <=> GDP + UMP (R00968, EC 2.7.1.48). Catalysed by uridine kinase: udk.
- Uridine => UMP. ITP + Uridine <=> IDP + UMP (R00970). Catalysed by uridine kinase: udk.
- Uridine => UMP. dGTP + Uridine <=> dGDP + UMP (R01880). Catalysed by uridine kinase: udk.
- Uridine => UMP. dTTP + Uridine <=> dTDP + UMP (R02097). Catalysed by uridine kinase: udk.
- Uridine => UMP. dCTP + Uridine <=> dCDP + UMP (R02327). Catalysed by uridine kinase: udk.
- Uridine => UMP. dUTP + Uridine <=> dUDP + UMP (R02332). Catalysed by uridine kinase: udk.
- dUMP => dUDP. ATP + dUMP <=> ADP + dUDP (R02098, EC 2.7.4.9). Catalysed by dTMP kinase: tmk.
- dUMP => Deoxyuridine. dUMP + H2O <=> Deoxyuridine + Orthophosphate (R02102, EC 3.1.3.5). Catalysed by 5'/3'-nucleotidase: surE; 5'-nucleotidase / UDP-sugar diphosphatase: K5X84_07755.
- Deoxyuridine => dUMP. ATP + Deoxyuridine <=> ADP + dUMP (R02099, EC 2.7.1.21). Catalysed by thymidine kinase: K5X84_01655.
- Deoxyuridine <=> Uracil. Deoxyuridine + Orthophosphate <=> Uracil + 2-Deoxy-D-ribose 1-phosphate (R02484, EC 2.4.2.4). Catalysed by thymidine phosphorylase: deoA (K5X84_08885).
- dTMP => Thymidine. dTMP + H2O <=> Thymidine + Orthophosphate (R01569, EC 3.1.3.5). Catalysed by 5'/3'-nucleotidase: surE; 5'-nucleotidase / UDP-sugar diphosphatase: K5X84_07755.
- Thymidine => dTMP. ATP + Thymidine <=> ADP + dTMP (R01567, EC 2.7.1.21). Catalysed by thymidine kinase: K5X84_01655.
- dTMP => Thymine. dTMP + H2O <=> Thymine + 2-Deoxy-D-ribose 1-phosphate (R12956, EC 3.2.2.10). Catalysed by pyrimidine/purine-5'-nucleotide nucleosidase: ppnN.
- Thymidine <=> Thymine + 2-Deoxy-D-ribose 1-phosphate. Thymidine + Orthophosphate <=> Thymine + 2-Deoxy-D-ribose 1-phosphate (R01570, EC 2.4.2.4). Catalysed by thymidine phosphorylase: deoA.
- dTTP => dTMP. dTTP + H2O <=> dTMP + Diphosphate (R11323, EC 3.6.1.9, 3.6.1.-). Catalysed by nucleoside triphosphate diphosphatase: mazG (K5X84_07185); nucleoside triphosphate pyrophosphatase: K5X84_01770.
- UTP => UMP. UTP + H2O <=> UMP + Diphosphate (R00662, EC 3.6.1.9, 3.6.1.-). Catalysed by nucleoside triphosphate diphosphatase: mazG; nucleoside triphosphate pyrophosphatase: K5X84_01770.
- UTP => dUTP. UTP + Formate <=> dUTP + CO2 + H2O (R11635, EC 1.1.98.6). Catalysed by ribonucleoside-triphosphate reductase (formate): nrdD (K5X84_00825).
- CTP => CMP. CTP + H2O <=> CMP + Diphosphate (R00515, EC 3.6.1.9, 3.6.1.-). Catalysed by nucleoside triphosphate diphosphatase: mazG; nucleoside triphosphate pyrophosphatase: K5X84_01770.
- CMP => Cytosine. CMP + H2O <=> Cytosine + D-Ribose 5-phosphate (R00510, EC 3.2.2.10). Catalysed by pyrimidine/purine-5'-nucleotide nucleosidase: ppnN.
- Cytidine => CMP. ATP + Cytidine <=> ADP + CMP (R00513, EC 2.7.1.48). Catalysed by uridine kinase: udk.
- CMP => Cytidine. CMP + H2O <=> Cytidine + Orthophosphate (R00511, EC 3.1.3.5). Catalysed by 5'/3'-nucleotidase: surE; 5'-nucleotidase / UDP-sugar diphosphatase: K5X84_07755.
- Cytidine => CMP. UTP + Cytidine <=> UDP + CMP (R00516). Catalysed by uridine kinase: udk.
- CMP <=> CDP. ATP + CMP <=> ADP + CDP (R00512, EC 2.7.4.25). Catalysed by CMP/dCMP kinase: cmk (K5X84_05930).
- dCMP => Deoxycytidine. dCMP + H2O <=> Deoxycytidine + Orthophosphate (R01664, EC 3.1.3.5). Catalysed by 5'/3'-nucleotidase: surE; 5'-nucleotidase / UDP-sugar diphosphatase: K5X84_07755.
- dCMP <=> dCDP. ATP + dCMP <=> ADP + dCDP (R01665, EC 2.7.4.25). Catalysed by CMP/dCMP kinase: cmk.
- 2'-Deoxy-5-hydroxymethylcytidine-5'-diphosphate => 2'-Deoxy-5-hydroxymethylcytidine-5'-triphosphate. 2'-Deoxy-5-hydroxymethylcytidine-5'-diphosphate + ATP <=> 2'-Deoxy-5-hydroxymethylcytidine-5'-triphosphate + ADP (R00139, EC 2.7.4.6). Catalysed by nucleoside-diphosphate kinase: ndk.
- dCTP => dUTP. dCTP + H2O <=> dUTP + Ammonia (R02325, EC 3.5.4.13). Catalysed by dCTP deaminase: dcd (K5X84_06785).
- Cytidine => CMP. GTP + Cytidine <=> GDP + CMP (R00517, EC 2.7.1.48). Catalysed by uridine kinase: udk.
- Cytidine => CMP. dATP + Cytidine <=> dADP + CMP (R01548). Catalysed by uridine kinase: udk.
- Cytidine => CMP. dGTP + Cytidine <=> dGDP + CMP (R02091). Catalysed by uridine kinase: udk.
- Cytidine => CMP. dCTP + Cytidine <=> dCDP + CMP (R02371). Catalysed by uridine kinase: udk.
- Cytidine => CMP. dUTP + Cytidine <=> dUDP + CMP (R02372). Catalysed by uridine kinase: udk.
- CTP => dCTP. CTP + Formate <=> dCTP + CO2 + H2O (R11636, EC 1.1.98.6). Catalysed by ribonucleoside-triphosphate reductase (formate): nrdD.
- 3'-UMP => Uridine. 3'-UMP + H2O <=> Uridine + Orthophosphate (R01877, EC 3.1.3.6). Catalysed by 5'/3'-nucleotidase: surE.
- 3'-CMP => Cytidine. 3'-CMP + H2O <=> Cytidine + Orthophosphate (R02370, EC 3.1.3.6). Catalysed by 5'/3'-nucleotidase: surE.

Compounds on the reference map, across all species
UDP; DNA; RNA; CMP; CTP; L-Glutamine; UTP; Urea; beta-Alanine; UMP; Uracil; CDP; 5-Phospho-alpha-D-ribose 1-diphosphate; Carbamoyl phosphate; Thymine; Thymidine; 3-Oxopropanoate; dCMP; Orotate; Uridine; (S)-Dihydroorotate; dTDP; dTMP; dUMP; Cytosine; Malonate; 5,6-Dihydrouracil; N-Carbamoyl-L-aspartate; dCTP; dTTP; dUTP; Cytidine; Deoxyuridine; 2-Deoxy-D-ribose 1-phosphate; dCDP; Barbiturate; Deoxycytidine; 3',5'-Cyclic CMP; 3-Hydroxypropanoate; Orotidine 5'-phosphate; Pseudouridine 5'-phosphate; (R)-3-Amino-2-methylpropanoate; dUDP; 3'-UMP; Carbamate; Pseudouridine; Methylmalonate; 2',3'-Cyclic CMP; 2',3'-Cyclic UMP; 5-Methylcytosine; 3-Ureidopropionate; 5-Hydroxymethyldeoxycytidylate; 5-Methylbarbiturate; 3'-CMP; P1,P4-Bis(5'-uridyl) tetraphosphate; 2'-Deoxy-5-hydroxymethylcytidine-5'-diphosphate; 2'-Deoxy-5-hydroxymethylcytidine-5'-triphosphate; 3-Oxo-3-ureidopropanoate; (Z)-3-Ureidoacrylate peracid; (Z)-3-Peroxyaminoacrylate; Aminoacrylate; Ureidoacrylate; 3-Oxo-3-ureidoisobutyrate; (R)-5,6-Dihydrothymine; (R)-3-Ureidoisobutyrate; 3',5'-Cyclic UMP

This pathway is Pyrimidine metabolism - Idiomarina abyssalis.
KEGG pathway iab00240
Class: Metabolism > Nucleotide metabolism

Modules complete in this genome
- Pyrimidine ribonucleotide biosynthesis, UMP => UDP/UTP,CDP/CTP (M00052)
- Deoxyribonucleotide biosynthesis, ADP/GDP/CDP/UDP => dATP/dGTP/dCTP/dUTP (M00053)
- Pyrimidine deoxyribonucleotide biosynthesis, UDP => dTTP (M00938)

Related pathways
- Pentose phosphate pathway; Arginine biosynthesis; Alanine, aspartate and glutamate metabolism; Valine, leucine and isoleucine degradation; beta-Alanine metabolism
